Organism: Gordonia bronchialis DSM 43247. Proteins placed by automatic annotation (unreviewed entries).

Sub-pathway: alpha-ribazole from 5,6-dimethylbenzimidazole
Step 1 of 2: nicotinate-nucleotide--dimethylbenzimidazole phosphoribosyltransferase (EC 2.4.2.21). Genes: cobT (Gbro_3067, D0LAY1)
  5,6-dimethylbenzimidazole + nicotinate beta-D-ribonucleotide = alpha-ribazole 5'-phosphate + nicotinate + H(+) [RHEA:11196]

Pathway: alpha-ribazole biosynthesis (nucleoside biosynthesis) in Gordonia bronchialis DSM 43247.
